Transport, extracellular in Stigmatella aurantiaca DW4 3 1
Subsystem of EMBL GEMs Stigmatella aurantiaca DW4 3 1, a genome-scale metabolic model of Stigmatella aurantiaca DW4 3 1. It holds 32 reactions and 18 genes.
The model file names no subsystems; reactions are grouped by the subsystem or pathway that their identifiers have in BiGG, VMH, KEGG or MetaCyc, so a group may be only a fragment of its pathway.

1. Acetoacetate transport via proton symport
   Acetoacetate [extracellular space] + H+ [extracellular space] ⇌ Acetoacetate [cytosol] + H+ [cytosol]
   Genes: WP_002614825.1

2. Acetaldehyde reversible transport
   Acetaldehyde [extracellular space] ⇌ Acetaldehyde [cytosol]
   Genes: none (spontaneous)

3. 2 oxoglutarate reversible transport via symport
   2-Oxoglutarate [extracellular space] + H+ [extracellular space] ⇌ 2-Oxoglutarate [cytosol] + H+ [cytosol]
   Genes: WP_013374571.1

4. L alanine reversible transport via proton symport
   L-Alanine [extracellular space] + H+ [extracellular space] ⇌ L-Alanine [cytosol] + H+ [cytosol]
   Genes: WP_013376721.1

5. Alanine-Sodium symporter
   L-Alanine [extracellular space] + Sodium [extracellular space] → L-Alanine [cytosol] + Sodium [cytosol]
   Genes: WP_013376721.1

6. D arabinose reversible transport
   D Arabinose [extracellular space] ⇌ D Arabinose [cytosol]

7. Aspartate transport via proton symport (2 H)
   L-Aspartate [extracellular space] + 2 H+ [extracellular space] → L-Aspartate [cytosol] + 2 H+ [cytosol]
   Genes: WP_013374821.1

8. Butyrate transport via proton symport, reversible
   Butyrate (n-C4:0) [extracellular space] + H+ [extracellular space] ⇌ Butyrate (n-C4:0) [cytosol] + H+ [cytosol]
   Genes: WP_002614825.1

9. Benzoate transport (diffusion)
   Benzoate [extracellular space] ⇌ Benzoate [cytosol]
   Genes: none (spontaneous)

10. Choline transport via proton symport
   Choline [extracellular space] + H+ [extracellular space] ⇌ Choline [cytosol] + H+ [cytosol]

11. CO2 transporter via diffusion
   CO2 [extracellular space] ⇌ CO2 [cytosol]
   Genes: none (spontaneous)

12. Deoxyribose transport via ABC system
   ATP [cytosol] + H2O [cytosol] + Deoxyribose [extracellular space] → ADP [cytosol] + H+ [cytosol] + Phosphate [cytosol] + Deoxyribose [cytosol]

13. Fumarate transport via proton symport (2 H)
   Fumarate [extracellular space] + 2 H+ [extracellular space] → Fumarate [cytosol] + 2 H+ [cytosol]
   Genes: WP_013374821.1

14. Glyceraldehyde facilitated diffusion
   D-Glyceraldehyde [extracellular space] ⇌ D-Glyceraldehyde [cytosol]
   Genes: WP_013377941.1

15. Glycerol transport via channel
   Glycerol [cytosol] ⇌ Glycerol [extracellular space]
   Genes: WP_013377941.1

16. Glycine reversible transport via proton symport
   Glycine [extracellular space] + H+ [extracellular space] ⇌ Glycine [cytosol] + H+ [cytosol]
   Genes: WP_013376721.1

17. H2O transport via diffusion
   H2O [extracellular space] ⇌ H2O [cytosol]
   Genes: none (spontaneous)

18. H2St
   Hydrogen sulfide [extracellular space] ⇌ Hydrogen sulfide [cytosol]
   Genes: none (spontaneous)

19. L-idonate transport via proton symport, reversible, EC 3.6.3
   H+ [extracellular space] + L-Idonate [extracellular space] ⇌ H+ [cytosol] + L-Idonate [cytosol]

20. Potassium reversible transport  via proton symport
   H+ [extracellular space] + Potassium [extracellular space] → H+ [cytosol] + Potassium [cytosol]
   Genes: WP_002613821.1

21. Lactose transport via proton symport
   H+ [extracellular space] + Lactose [extracellular space] ⇌ H+ [cytosol] + Lactose [cytosol]

22. Malate transport via proton symport (2 H)
   2 H+ [extracellular space] + L-Malate [extracellular space] → 2 H+ [cytosol] + L-Malate [cytosol]
   Genes: WP_013374821.1

23. Nicotinic acid transport
   Nicotinate [extracellular space] → Nicotinate [cytosol]

24. Sodium proton antiporter  HNA is 11
   Sodium [cytosol] + H+ [extracellular space] → H+ [cytosol] + Sodium [extracellular space]
   Genes: WP_002614026.1 or WP_002614063.1 or WP_002616515.1 or WP_013374469.1 or WP_013374470.1 or WP_013374471.1 or WP_013374472.1 or WP_013374473.1

25. Ammonia reversible transport
   Ammonium [extracellular space] ⇌ Ammonium [cytosol]
   Genes: WP_002613935.1 (can also be spontaneous)

26. NO transport (diffusion)
   Nitric oxide [extracellular space] ⇌ Nitric oxide [cytosol]

27. O2 transport  diffusion
   O2 [extracellular space] ⇌ O2 [cytosol]
   Genes: none (spontaneous)

28. L proline reversible transport via proton symport
   H+ [extracellular space] + L-Proline [extracellular space] ⇌ H+ [cytosol] + L-Proline [cytosol]
   Genes: WP_002612175.1 or WP_002613851.1

29. Na+/Proline-L symporter
   Sodium [extracellular space] + L-Proline [extracellular space] → Sodium [cytosol] + L-Proline [cytosol]
   Genes: WP_002613851.1

30. Spermidine transport out via proton antiport
   Spermidine [cytosol] + H+ [extracellular space] → H+ [cytosol] + Spermidine [extracellular space]
   Genes: WP_002613501.1

31. Succinate transport via proton symport (2 H)
   2 H+ [extracellular space] + Succinate [extracellular space] → 2 H+ [cytosol] + Succinate [cytosol]
   Genes: WP_013374821.1

32. Urea transport via facilitate diffusion
   Urea [extracellular space] ⇌ Urea [cytosol]
   Genes: WP_013377941.1